A KEGG organism pathway
Organism: Streptomyces camelliae (Prokaryotes > Bacteria > Actinomycetota > Streptomyces)
Projected from a reference pathway through KEGG orthologs, so not all of it need apply to this organism.

Genes
- whiG (O1G22_12460): RNA polymerase sigma factor FliA [K02405]

This pathway is Flagellar assembly - Streptomyces camelliae.
KEGG pathway scaj02040
Class: Cellular Processes > Cell motility
